One subsystem of AGORA2 Bifidobacterium coryneforme Bma6, a genome-scale metabolic model of Bifidobacterium coryneforme Bma6, version 2.01: 3 reactions and 6 genes.

1. 5aizc decarboxylase, EC 4.1.1.21
   5-amino-1-(5-phospho-D-ribosyl)imidazole-4-carboxylate + proton -> 5-amino-1-(5-phospho-D-ribosyl)imidazole + Carbon dioxide  (cytosol)
   Genes: (Bifidobacterium_coryneforme_Bma6__.RAST.CDS.1009 and Bifidobacterium_coryneforme_Bma6__.RAST.CDS.1010) or Bifidobacterium_coryneforme_Bma6__.RAST.CDS.1009 or Bifidobacterium_coryneforme_Bma6__.RAST.CDS.1010

2. adenosine hydrolase, EC 3.2.2.8
   Adenosine + Water -> Adenine + D-ribose  (cytosol)
   Genes: Bifidobacterium_coryneforme_Bma6__.RAST.CDS.1399 or Bifidobacterium_coryneforme_Bma6__.RAST.CDS.396

3. xanthine phosphoribosyltransferase, EC 2.4.2.22, 2.4.2.8
   5-Phospho-alpha-D-ribose 1-diphosphate + Xanthine -> Diphosphate + Xanthosine 5-phosphate  (cytosol)
   Genes: Bifidobacterium_coryneforme_Bma6__.RAST.CDS.1071 or Bifidobacterium_coryneforme_Bma6__.RAST.CDS.768

Subsystem: Purine catabolism